Organism: Ketogulonicigenium vulgare Y25, genome GCF_000164885.1 (Alphaproteobacteria); 8 of 18 orthologous groups of one pathway present.

- Glk, Glucokinase (COG0837; EC 2.7.1.2): EIO_RS08410 (WP_013384491.1, 315 aa)
  D-glucose + ATP = D-glucose 6-phosphate + ADP + H(+)
- RbsK, 6-phosphofructokinase, ribokinase family (COG0524; EC 2.7.1.11): EIO_RS06930 (WP_013384199.1, 297 aa), EIO_RS10320 (WP_013384840.1, 301 aa), EIO_RS10545 (WP_013384884.1, 309 aa), EIO_RS13530 (WP_013385464.1, 288 aa), EIO_RS16150 (WP_013385741.1, 308 aa)
  beta-D-fructose 6-phosphate + ATP = beta-D-fructose 1,6-bisphosphate + ADP + H(+)
- FbaB, Fructose bisphosphate aldolase, class IA (COG1830; EC 4.1.2.13): EIO_RS05700 (WP_013383967.1, 309 aa)
  beta-D-fructose 1,6-bisphosphate = D-glyceraldehyde 3-phosphate + dihydroxyacetone phosphate
- GapA, Glyceraldehyde-3-phosphate dehydrogenase (COG0057; EC 1.2.1.12): EIO_RS10470 (WP_013384869.1, 333 aa)
  D-glyceraldehyde 3-phosphate + phosphate + NAD(+) = (2R)-3-phospho-glyceroyl phosphate + NADH + H(+)
- Pgk, 3-phosphoglycerate kinase (COG0126; EC 2.7.2.3): EIO_RS05705 (WP_013383968.1, 395 aa)
  (2R)-3-phosphoglycerate + ATP = (2R)-3-phospho-glyceroyl phosphate + ADP
- GpmI, Phosphoglycerate mutase, BPG-independent (COG0696; EC 5.4.2.12): EIO_RS12925 (WP_013385344.1, 507 aa)
  (2R)-2-phosphoglycerate = (2R)-3-phosphoglycerate
- Eno, Enolase (COG0148; EC 4.2.1.11): EIO_RS10375 (WP_013384850.1, 424 aa)
  (2R)-2-phosphoglycerate = phosphoenolpyruvate + H2O
- PykF, Pyruvate kinase (COG0469; EC 2.7.1.40): EIO_RS00995 (WP_013383041.1, 481 aa)
  pyruvate + ATP = phosphoenolpyruvate + ADP + H(+)
Not found in this genome: Hxk (COG5026), Pgi (COG0166), OxdD (COG2140), PfkA (COG0205), Pfk2 (COG4809), Fba (COG0191), Fba1 (COG3588), TpiA (COG0149), GpmA (COG0588), ApgM (COG3635)

Pathway or system: Glycolysis.
